# Protein homeostasis > ubiquitin-proteasome system > ubiquitin-fold protein conjugation > ubiquitin conjugation (ubiquitylation) > polyubiquitination > Ubc13-Uev1 conjugating E2 complex > component Ubc13

Organism: Triticum turgidum
Source: MapMan bin assignment (PLAZA 5.0)

Genes assigned to this bin (4):
TRITD1Av1G176510, TRITD1Bv1G162570, TRITD3Av1G216980, TRITD3Bv1G202170

Identifier: 19.2.2.1.5.1.1
Parent bin: Protein homeostasis > ubiquitin-proteasome system > ubiquitin-fold protein conjugation > ubiquitin conjugation (ubiquitylation) > polyubiquitination > Ubc13-Uev1 conjugating E2 complex
